Basal transcription factors - Pteropus vampyrus (large flying fox)
KEGG pathway pvp03022
Organism: Pteropus vampyrus (large flying fox) (Eukaryotes > Animals > Mammals > Chiroptera)
Derived from the reference map by orthology, which does not show that the pathway is active here.
Class: Genetic Information Processing > Transcription

[Genes]
  TAF8 (105288435): transcription initiation factor TFIID subunit 8 isoform X1 [K14649]
  GTF2B (105289091): transcription initiation factor IIB isoform X1 [K03124]
  GTF2H3 (105289169): general transcription factor IIH subunit 3 isoform X1 [K03143]
  TBPL1 (105289485): TATA box-binding protein-like protein 1 [K03120]
  GTF2A1 (105290109): transcription initiation factor IIA subunit 1 [K03122]
  TAF12 (105290539): transcription initiation factor TFIID subunit 12 isoform X1 [K03126]
  TAF3 (105291724): transcription initiation factor TFIID subunit 3 [K14650]
  TAF2 (105292245): transcription initiation factor TFIID subunit 2 isoform X1 [K03128]
  TAF4B (105292261): transcription initiation factor TFIID subunit 4B isoform X1 [K03129]
  GTF2A1L (105292902): TFIIA-alpha and beta-like factor isoform X1 [K03122]
  GTF2A2 (105294269): transcription initiation factor IIA subunit 2 [K03123]
  ERCC3 (105294443): TFIIH basal transcription factor complex helicase XPB subunit [K10843; EC 5.6.2.4]
  TAF5 (105294537): transcription initiation factor TFIID subunit 5 [K03130]
  TAF7 (105297019): transcription initiation factor TFIID subunit 7 [K03132]
  TAF13 (105297338): transcription initiation factor TFIID subunit 13 isoform X1 [K03127]
  ERCC2 (105297411): TFIIH basal transcription factor complex helicase XPD subunit [K10844; EC 5.6.2.3]
  TAF6L (105297816): TAF6-like RNA polymerase II p300/CBP-associated factor-associated factor 65 kDa subunit 6L isoform X2 [K03131]
  TAF1 (105299633): transcription initiation factor TFIID subunit 1 [K03125; EC 2.3.1.48, 2.7.11.1]
  GTF2I (105299764): general transcription factor II-I [K03121]
  GTF2E2 (105299904): transcription initiation factor IIE subunit beta [K03137]
  GTF2E1 (105300321): general transcription factor IIE subunit 1 [K03136]
  GTF2H2 (105300505): general transcription factor IIH subunit 2 [K03142]
  TAF9 (105300509): transcription initiation factor TFIID subunit 9 [K14535]
  TAF11 (105301014): transcription initiation factor TFIID subunit 11 isoform X3 [K03135]
  GTF2F1 (105301079): general transcription factor IIF subunit 1 isoform X1 [K03138]
  GTF2H5 (105302991): general transcription factor IIH subunit 5 isoform X1 [K10845]
  TBP (105303723): TATA-box-binding protein [K03120]
  GTF2H1 (105303902): general transcription factor IIH subunit 1 isoform X1 [K03141]
  CCNH (105303929): cyclin-H isoform X1 [K06634]
  TAF15 (105304976): TATA-binding protein-associated factor 2N isoform X1 [K14651]
  GTF2F2 (105305222): general transcription factor IIF subunit 2 [K03139; EC 5.6.2.-]
  TAF4 (105307464): transcription initiation factor TFIID subunit 4 [K03129]
  TAF7L (105308075): transcription initiation factor TFIID subunit 7-like [K03132]
  GTF2H4 (105308133): general transcription factor IIH subunit 4 [K03144]
  MNAT1 (105308730): CDK-activating kinase assembly factor MAT1 [K10842]
  105308792: transcription initiation factor TFIID subunit 5 [K03130]
  TAF9B (105308880): transcription initiation factor TFIID subunit 9B isoform X1 [K03133]
  TAF10 (105309086): transcription initiation factor TFIID subunit 10 [K03134]
  TBPL2 (105309091): TATA box-binding protein-like protein 2 [K03120]
  CDK7 (105309336): cyclin-dependent kinase 7 isoform X1 [K02202; EC 2.7.11.22, 2.7.11.23]
  TAF6 (105310221): transcription initiation factor TFIID subunit 6 isoform X1 [K03131]

[Related pathways]
  RNA polymerase; Nucleotide excision repair
